NAD(+) biosynthesis in Pandoraea eparura

Class: Cofactor biosynthesis. Proteins placed by automatic annotation (unreviewed entries).

Sub-pathway: iminoaspartate from L-aspartate (dehydrogenase route)
Step 1 of 1: aspartate dehydrogenase (EC 1.4.1.21). Genes: nadX (PEP31012_02684, A0A5E4VLT9)
  L-aspartate + NAD(+) + H2O = oxaloacetate + NH4(+) + NADH + H(+) [RHEA:11788]
  L-aspartate + NADP(+) + H2O = oxaloacetate + NH4(+) + NADPH + H(+) [RHEA:11784]

Sub-pathway: iminoaspartate from L-aspartate (oxidase route)
Step 1 of 1: L-aspartate oxidase (EC 1.4.3.16). Genes: nadB (PEP31012_00289, A0A5E4RP70)
  L-aspartate + O2 = iminosuccinate + H2O2 [RHEA:25876]

Sub-pathway: nicotinate D-ribonucleotide from nicotinate
Step 1 of 1: nicotinate phosphoribosyltransferase (EC 6.3.4.21). Genes: pncB2 (PEP31012_00487, A0A5E4S218)
  5-phospho-alpha-D-ribose 1-diphosphate + nicotinate + ATP + H2O = nicotinate beta-D-ribonucleotide + ADP + phosphate + diphosphate [RHEA:36163]

Sub-pathway: quinolinate from L-kynurenine
Step 2 of 3: kynureninase (EC 3.7.1.3). Genes: kynU (PEP31012_04085, A0A5E4XRT6)
  L-kynurenine + H2O = anthranilate + L-alanine + H(+) [RHEA:16813]
  3-hydroxy-L-kynurenine + H2O = 3-hydroxyanthranilate + L-alanine + H(+) [RHEA:25143]
Step 3 of 3: 3-hydroxyanthranilate 3,4-dioxygenase (EC 1.13.11.6). Genes: nbaC (PEP31012_03765, A0A5E4X9I5)
  3-hydroxyanthranilate + O2 = (2Z,4Z)-2-amino-3-carboxymuconate 6-semialdehyde [RHEA:17953]

Sub-pathway: quinolinate from iminoaspartate
Step 1 of 1: quinolinate synthase (EC 2.5.1.72). Genes: nadA (PEP31012_00291, A0A5E4RSG8)
  iminosuccinate + dihydroxyacetone phosphate = quinolinate + phosphate + 2 H2O + H(+) [RHEA:25888]

Sub-pathway: nicotinate D-ribonucleotide from quinolinate
Step 1 of 1: nicotinate-nucleotide diphosphorylase (carboxylating) (EC 2.4.2.19). Genes: nadC_1 (PEP31012_00290, A0A5E4RP88), nadC_2 (PEP31012_04343, A0A5E4Y723)
  nicotinate beta-D-ribonucleotide + CO2 + diphosphate = quinolinate + 5-phospho-alpha-D-ribose 1-diphosphate + 2 H(+) [RHEA:12733]

Sub-pathway: deamido-NAD(+) from nicotinate D-ribonucleotide
Step 1 of 1: nicotinate-nucleotide adenylyltransferase (EC 2.7.7.18). Genes: nadD (PEP31012_00206, A0A5E4RIG4)
  nicotinate beta-D-ribonucleotide + ATP + H(+) = deamido-NAD(+) + diphosphate [RHEA:22860]

Sub-pathway: NAD(+) from deamido-NAD(+) (L-Gln route)
Step 1 of 1: NAD(+) synthase (glutamine-hydrolyzing) (EC 6.3.5.1). Genes: nadE (PEP31012_02822, A0A5E4VRT1)
  deamido-NAD(+) + L-glutamine + ATP + H2O = L-glutamate + AMP + diphosphate + NAD(+) + H(+) [RHEA:24384]
